Photosynthesis > photophosphorylation > photosystem I > assembly and maintenance > assembly factor (PYG7)
Spirodela polyrhiza, MapMan bin assignment (PLAZA 5.0)

Identifier: 1.1.4.3.5
Parent bin: Photosynthesis > photophosphorylation > photosystem I > assembly and maintenance

Genes assigned to this bin (1):
- Spipo3G0007000
